Organism: Beta vulgaris subsp. vulgaris
Source: MapMan bin assignment (MapMan store resource 534)

Genes assigned to this bin (1):
- bv3_055480_riyx

MapMan bin: Protein homeostasis > ubiquitin-proteasome system > 26S proteasome > regulation > regulatory protein (PTRE1)
Identifier: 19.2.5.3.1
Parent bin: Protein homeostasis > ubiquitin-proteasome system > 26S proteasome > regulation
